Lipid IV(A) biosynthesis in Halothiobacillus neapolitanus c2

Class: Glycolipid biosynthesis. Proteins placed by automatic annotation (unreviewed entries).

Sub-pathway: lipid IV(A) from (3R)-3-hydroxytetradecanoyl-[acyl-carrier-protein] and UDP-N-acetyl-alpha-D-glucosamine
Step 1 of 6: acyl-[acyl-carrier-protein]--UDP-N-acetylglucosamine O-acyltransferase (EC 2.3.1.129). Genes: lpxA (Hneap_1442, D0L0Q1)
  a (3R)-hydroxyacyl-[ACP] + UDP-N-acetyl-alpha-D-glucosamine = a UDP-3-O-[(3R)-3-hydroxyacyl]-N-acetyl-alpha-D-glucosamine + holo-[ACP] [RHEA:67812]
Step 2 of 6: UDP-3-O-acyl-N-acetylglucosamine deacetylase (EC 3.5.1.108). Genes: lpxC (Hneap_2001, D0KVJ3)
  a UDP-3-O-[(3R)-3-hydroxyacyl]-N-acetyl-alpha-D-glucosamine + H2O = a UDP-3-O-[(3R)-3-hydroxyacyl]-alpha-D-glucosamine + acetate [RHEA:67816]
Step 4 of 6: UDP-2,3-diacylglucosamine diphosphatase (EC 3.6.1.54). Genes: lpxH (Hneap_1082, D0KZP5)
  UDP-2-N,3-O-bis[(3R)-3-hydroxytetradecanoyl]-alpha-D-glucosamine + H2O = 2-N,3-O-bis[(3R)-3-hydroxytetradecanoyl]-alpha-D-glucosaminyl 1-phosphate + UMP + 2 H(+) [RHEA:25213]
Step 6 of 6: tetraacyldisaccharide 4'-kinase (EC 2.7.1.130). Genes: lpxK (Hneap_1727, D0L1H7)
  a lipid A disaccharide + ATP = a lipid IVA + ADP + H(+) [RHEA:67840]
